Protein homeostasis > protein quality control > smallHsp holdase chaperone activities > class-C-I protein
Cucumis sativus, MapMan bin assignment (MapMan store resource 536)

Identifier: 19.1.8.1
Parent bin: Protein homeostasis > protein quality control > smallHsp holdase chaperone activities

Genes assigned to this bin (9):
csav3_5g008750 csav3_6g001540 csav3_1g035820 csav3_5g008700 csav3_5g008690 csav3_4g025700 csav3_5g008760 csav3_5g008780 csav3_5g008680
